Photosynthesis > photorespiration > hydroxypyruvate reductase activities > non-peroxisomal hydroxypyruvate reductase (HPR)
Lonicera japonica, MapMan bin assignment (PLAZA 5.0)

Identifier: 1.3.6.2
Parent bin: Photosynthesis > photorespiration > hydroxypyruvate reductase activities

Genes assigned to this bin (7):
Lj8A243T43, Lj9A573T81, Lj5A58T68, Lj9A509T90, Lj9A509T91, Lj2A202T60, Lj7C524T15
